Organism: Brachypodium distachyon
Source: MapMan bin assignment (PLAZA 5.0)

Genes assigned to this bin (1):
- LOC100820966 (la protein 1)

MapMan bin: RNA processing > RNA chaperone activities > RNA chaperone (LA/IRP2)
Identifier: 16.7.3
Parent bin: RNA processing > RNA chaperone activities
